AGORA2 Campylobacter lari RM2100: ROS detoxification
Organism: Campylobacter lari RM2100
3 reactions and 4 genes.

1. Superoxide Dismutase, EC 1.15.1.1
   2 proton + 2 superoxide => Hydrogen peroxide + O2  (cytosol)
   Genes: g.726.peg.1200 or g.726.peg.130

2. hydrogen peroxide reductase (thioredoxin), EC 1.11.1.7
   Hydrogen peroxide + Reduced thioredoxin => 2 Water + Oxidized thioredoxin  (cytosol)
   Genes: g.726.peg.253

3. Hydrogen-Peroxide:Hydrogen-Peroxide Oxidoreductase Ec:1.11.1.6
   2 Hydrogen peroxide => 2 Water + O2  (cytosol)
   Genes: g.726.peg.749 or g.726.peg.749